Aromatic amino acid biosynthesis in Kiritimatiella glycovorans L21-Fru-AB

Genome GCF_001017655.1 (Other_Bacteria); 17 of 23 orthologous groups present.

- AroGA, 3-deoxy-D-arabino-heptulosonate 7-phosphate (DAHP) synthase (COG2876; EC 2.5.1.54): L21SP4_RS04990 (WP_052881629.1, 349 aa)
- AroB, 3-dehydroquinate synthetase (COG0337; EC 4.2.3.4): L21SP4_RS04355 (WP_052881513.1, 371 aa)
- AroQ, 3-dehydroquinate dehydratase (COG0757; EC 4.2.1.10): L21SP4_RS03045 (WP_052881277.1, 153 aa)
- AroE, Shikimate 5-dehydrogenase (COG0169; EC 1.1.1.25): L21SP4_RS02495 (WP_052881178.1, 290 aa)
- AroK, Shikimate kinase (COG0703; EC 2.7.1.71): L21SP4_RS02665 (WP_052881210.1, 181 aa), L21SP4_RS02960 (WP_052881261.1, 181 aa)
- AroA, 5-enolpyruvylshikimate-3-phosphate synthase (COG0128; EC 2.5.1.19): L21SP4_RS05000 (WP_052881631.1, 440 aa)
- AroC, Chorismate synthase (COG0082; EC 4.2.3.5): L21SP4_RS00200 (WP_052880773.1, 360 aa)
- PheA, Chorismate mutase (COG1605; EC 5.4.99.5): L21SP4_RS04980 (WP_052881627.1, 357 aa)
- PheA2, Prephenate dehydratase (COG0077; EC 4.2.1.51): L21SP4_RS04980 (WP_052881627.1, 357 aa)
- TyrA, Prephenate dehydrogenase (COG0287; EC 1.3.1.12): L21SP4_RS04995 (WP_144413760.1, 293 aa)
- TrpE, Anthranilate/para-aminobenzoate synthases component I (COG0147): L21SP4_RS02915 (WP_052881253.1, 509 aa), L21SP4_RS06310 (WP_052881865.1, 584 aa)
- PabA, Anthranilate/para-aminobenzoate synthase component II (glutamine amidotransferase) (COG0512): L21SP4_RS02920 (WP_052881254.1, 188 aa)
- TrpD, Anthranilate phosphoribosyltransferase glycosyltransferase domain (COG0547; EC 2.4.2.18): L21SP4_RS08490 (WP_052882248.1, 334 aa)
- TrpF, Phosphoribosylanthranilate isomerase (COG0135; EC 5.3.1.24): L21SP4_RS01020 (WP_074041325.1, 216 aa)
- TrpC, Indole-3-glycerol phosphate synthase (COG0134; EC 4.1.1.48): L21SP4_RS10935 (WP_052882681.1, 262 aa)
- TrpA, Tryptophan synthase alpha chain (COG0159; EC 4.2.1.20): L21SP4_RS07135 (WP_052882007.1, 268 aa)
- TrpB, Tryptophan synthase beta chain (COG0133; EC 4.2.1.20): L21SP4_RS01015 (WP_052880916.1, 403 aa), L21SP4_RS01035 (WP_052880920.1, 403 aa), L21SP4_RS06665 (WP_082116592.1, 361 aa)
Not found in this genome: AroG1 (COG0722), AroG2 (COG3200), AroD (COG0710), AroK2 (COG1685), AroH (COG4401), TrpB2 (COG1350)
